Organism: Zoysia japonica ssp. nagirizaki
Source: MapMan bin assignment (PLAZA 5.0)

Genes assigned to this bin (1):
- Zjn_sc00136.1.g00070.1.sm.mkhc

MapMan bin: Photosynthesis > calvin cycle > ribulose-1,5-bisphosphat carboxylase/oxygenase (RuBisCo) activity > RuBisCo regulation > rbcL-mRNA stability factor (MRL1)
Identifier: 1.2.1.3.5
Parent bin: Photosynthesis > calvin cycle > ribulose-1,5-bisphosphat carboxylase/oxygenase (RuBisCo) activity > RuBisCo regulation
